Organism: Lucilia cuprina. Proteins placed by automatic annotation (unreviewed entries).

Sub-pathway: (S)-3-hydroxy-3-methylglutaryl-CoA from 3-isovaleryl-CoA
Step 1 of 3: isovaleryl-CoA dehydrogenase (EC 1.3.8.4); short-chain acyl-CoA dehydrogenase (EC 1.3.8.1). Genes: FF38_07749 (A0A0L0BYS5)
  3-methylbutanoyl-CoA + oxidized [electron-transfer flavoprotein] + H(+) = 3-methylbut-2-enoyl-CoA + reduced [electron-transfer flavoprotein] [RHEA:12276]
  hexanoyl-CoA + oxidized [electron-transfer flavoprotein] + H(+) = (2E)-hexenoyl-CoA + reduced [electron-transfer flavoprotein] [RHEA:43464]
  butanoyl-CoA + oxidized [electron-transfer flavoprotein] + H(+) = (2E)-butenoyl-CoA + reduced [electron-transfer flavoprotein] [RHEA:24004]
  pentanoyl-CoA + oxidized [electron-transfer flavoprotein] + H(+) = (2E)-pentenoyl-CoA + reduced [electron-transfer flavoprotein] [RHEA:43456]
Step 2 of 3: methylcrotonoyl-CoA carboxylase (EC 6.4.1.4). Genes: FF38_14075 (A0A0L0BMS4)
  3-methylbut-2-enoyl-CoA + hydrogencarbonate + ATP = 3-methyl-(2E)-glutaconyl-CoA + ADP + phosphate + H(+) [RHEA:13589]

Pathway: L-leucine degradation (amino-acid degradation) in Lucilia cuprina.
